Nicotinate and nicotinamide metabolism - Catenibacterium mitsuokai
KEGG pathway cmit00760
Organism: Catenibacterium mitsuokai (Prokaryotes > Bacteria > other Bacillota > Catenibacterium)
The steps and any description are KEGG's general ones. This genome's genes are matched to them by orthology.
Class: Metabolism > Metabolism of cofactors and vitamins

## Reactions
  Iminoaspartate => Quinolinate. Quinolinate + 2 H2O + Orthophosphate <=> Iminoaspartate + Glycerone phosphate (R04292, EC 2.5.1.72). Catalysed by quinolinate synthase: nadA (NQ499_06950).
  Deamino-NAD+ => NAD+. ATP + Deamino-NAD+ + L-Glutamine + H2O <=> AMP + Diphosphate + NAD+ + L-Glutamate (R00257, EC 6.3.5.1). Catalysed by NAD+ synthase (glutamine-hydrolysing): NQ499_12575.
  Nicotinate D-ribonucleotide <=> Nicotinate. Nicotinate D-ribonucleotide + Diphosphate + ADP + Orthophosphate <=> Nicotinate + 5-Phospho-alpha-D-ribose 1-diphosphate + ATP + H2O + H+ (R01724, EC 6.3.4.21). Catalysed by nicotinate phosphoribosyltransferase: NQ499_08495.
  Nicotinate D-ribonucleoside <=> Nicotinate. Nicotinate D-ribonucleoside + Orthophosphate <=> Nicotinate + alpha-D-Ribose 1-phosphate + H+ (R02295, EC 2.4.2.1). Catalysed by purine-nucleoside phosphorylase: NQ499_01800; purine-nucleoside phosphorylase: deoD (NQ499_10760).
  Deamino-NAD+ => Nicotinate D-ribonucleotide. Deamino-NAD+ + H2O <=> AMP + Nicotinate D-ribonucleotide (R03004, EC 3.6.1.22). Catalysed by NAD+ diphosphatase: NQ499_04620.
  NAD+ => Nicotinamide D-ribonucleotide. NAD+ + H2O <=> AMP + Nicotinamide D-ribonucleotide (R00103, EC 3.6.1.22). Catalysed by NAD+ diphosphatase: NQ499_04620.
  NAD+ => NADP+. ATP + NAD+ <=> ADP + NADP+ (R00104, EC 2.7.1.23). Catalysed by NAD+ kinase: NQ499_10680.
  NAD+ => Nicotinamide. NAD+ + Histone N6-acetyl-L-lysine + H2O <=> Nicotinamide + Histone-L-lysine + O-Acetyl-ADP-ribose + H+ (R10633, EC 2.3.1.286). Catalysed by NAD-dependent protein deacetylase/lipoamidase: NQ499_09465.
  NAD+ => Nicotinamide. NAD+ + Protein N6-acetyl-L-lysine + H2O <=> Nicotinamide + Protein lysine + O-Acetyl-ADP-ribose + H+ (R10634, EC 2.3.1.286). Catalysed by NAD-dependent protein deacetylase/lipoamidase: NQ499_09465.
  Nicotinamide-beta-riboside <=> Nicotinamide. Nicotinamide-beta-riboside + Orthophosphate <=> Nicotinamide + alpha-D-Ribose 1-phosphate (R02294, EC 2.4.2.1). Catalysed by purine-nucleoside phosphorylase: NQ499_01800; purine-nucleoside phosphorylase: deoD.
